Oxidative phosphorylation in Cellulomonas marina

Class: Energy metabolism. Proteins placed by automatic annotation (unreviewed entries).

Member: cytochrome-c oxidase (EC 7.1.1.9). Genes: SAMN05421867_10285 (A0A1I0W229)
  4 Fe(II)-[cytochrome c] + O2 + 8 H(+)(in) = 4 Fe(III)-[cytochrome c] + 2 H2O + 4 H(+)(out) [RHEA:11436]
